Lipopolysaccharide biosynthesis in Brachyspira intermedia PWS/A

Class: Bacterial outer membrane biogenesis. Proteins placed by automatic annotation (unreviewed entries).

Member: 3-deoxy-8-phosphooctulonate synthase (EC 2.5.1.55). Genes: kdsA (Bint_1912, G0EK62)
  D-arabinose 5-phosphate + phosphoenolpyruvate + H2O = 3-deoxy-alpha-D-manno-2-octulosonate-8-phosphate + phosphate [RHEA:14053]
Member: 3-deoxy-manno-octulosonate cytidylyltransferase (EC 2.7.7.38). Genes: kdsB (Bint_2820, G0EQW8)
  3-deoxy-alpha-D-manno-oct-2-ulosonate + CTP = CMP-3-deoxy-beta-D-manno-octulosonate + diphosphate [RHEA:23448]
